Pathway: Bacterial secretion system - Psychrobacter noctis
KEGG pathway pnoc03070
Organism: Psychrobacter noctis (Prokaryotes > Bacteria > other Gammaproteobacteria > Psychrobacter)
The steps and any description are KEGG's general ones. This genome's genes are matched to them by orthology.
Only part of this genome's gene assignments is listed here.
Class: Environmental Information Processing > Membrane transport

[Genes]
  gspG (IEE84_01415): general secretion pathway protein G [K02456]
  gspK (IEE84_04820): general secretion pathway protein K [K02460]
  secG (IEE84_00325): preprotein translocase subunit SecG [K03075]
